Organism: Aerococcus sanguinicola. Proteins placed by automatic annotation (unreviewed entries).

Sub-pathway: D-glyceraldehyde 3-phosphate and glycerone phosphate from D-glucose
Step 2 of 4: glucose-6-phosphate isomerase (EC 5.3.1.9). Genes: pgi (AWM72_01045, A0A0X8FBE7)
  alpha-D-glucose 6-phosphate = beta-D-fructose 6-phosphate [RHEA:11816]
Step 3 of 4: 6-phosphofructokinase (EC 2.7.1.11). Genes: pfkA (AWM72_01230, A0A0X8FE92)
  beta-D-fructose 6-phosphate + ATP = beta-D-fructose 1,6-bisphosphate + ADP + H(+) [RHEA:16109]

Sub-pathway: D-glyceraldehyde 3-phosphate from glycerone phosphate
Step 1 of 1: triose-phosphate isomerase (EC 5.3.1.1). Genes: tpiA (AWM72_01685, A0A120I921)
  D-glyceraldehyde 3-phosphate = dihydroxyacetone phosphate [RHEA:18585]

Sub-pathway: pyruvate from D-glyceraldehyde 3-phosphate
Step 2 of 5: phosphoglycerate kinase (EC 2.7.2.3). Genes: pgk (AWM72_09000, A0A120I9G8)
  (2R)-3-phosphoglycerate + ATP = (2R)-3-phospho-glyceroyl phosphate + ADP [RHEA:14801]
Step 3 of 5: phosphoglycerate mutase (2,3-diphosphoglycerate-dependent) (EC 5.4.2.11); phosphoglycerate mutase (2,3-diphosphoglycerate-independent) (EC 5.4.2.12). Genes: gpmA (AWM72_03225, A0A0X8FAP6), gpmA (AWM72_07820, A0A0X8FCW4)
  (2R)-2-phosphoglycerate = (2R)-3-phosphoglycerate [RHEA:15901]
Step 4 of 5: phosphopyruvate hydratase (EC 4.2.1.11). Genes: eno (AWM72_08990, A0A0X8FE59)
  (2R)-2-phosphoglycerate = phosphoenolpyruvate + H2O [RHEA:10164]
Step 5 of 5: pyruvate kinase (EC 2.7.1.40). Genes: AWM72_01225 (A0A109RCX9), AWM72_01535 (A0A109RD38)
  pyruvate + ATP = phosphoenolpyruvate + ADP + H(+) [RHEA:18157]

Not placed at a step:
Other members. Genes: AWM72_08465 (A0A0X8FCG5)

Pathway: glycolysis (carbohydrate degradation) in Aerococcus sanguinicola.
